# Ribosome biogenesis in eukaryotes - Erythranthe guttata (spotted monkey flower)
KEGG pathway egt03008
Organism: Erythranthe guttata (spotted monkey flower) (Eukaryotes > Plants > Eudicots > Lopseed family)
Genes are placed on KEGG's reference pathway by orthology. The organism may not use every step.
Class: Genetic Information Processing > Translation

Genes:
* 105954818: casein kinase II subunit beta-like [K03115]
* 105950313: putative casein kinase II subunit beta-4 isoform X1 [K03115]
* 105952453: casein kinase II subunit beta [K03115]
* 105966620: casein kinase II subunit alpha-like [K03097; EC 2.7.11.1]
* 105971372: casein kinase II subunit alpha-like [K03097; EC 2.7.11.1]
* 105961097: casein kinase II subunit alpha [K03097; EC 2.7.11.1]
* 105954970: nucleolar protein 6 [K14544]
* 105955801: uncharacterized protein LOC105955801 [K14545]
* 105948846: WD repeat-containing protein 43 [K14546]
* SWA1 (105957243): protein SLOW WALKER 1-like [K14549]
* 105951151: protein SLOW WALKER 1-like [K14549]
* 105967770: uncharacterized protein At3g06530 [K14550]
* 105968299: WD repeat-containing protein 75 [K14552]
* 105950220: U3 small nucleolar RNA-associated protein 18 homolog [K14553]
* 105969350: U3 small nucleolar RNA-associated protein 21 homolog [K14554]
* 105951821: WD repeat-containing protein 36 [K14554]
* TOZ (105964164): transducin beta-like protein 3 [K14555]
* 105952856: WD repeat-containing protein 3 [K14556]
* 105968845: U3 small nucleolar RNA-associated protein 6 homolog [K14557]
* PWP2 (105975878): periodic tryptophan protein 2 homolog [K14558]
* 105950501: U3 small nucleolar ribonucleoprotein protein MPP10 [K14559]
* 105955795: U3 small nucleolar ribonucleoprotein protein IMP3 [K14560]
* IMP4 (105972780): U3 small nucleolar ribonucleoprotein protein IMP4 [K14561]
* 105955910: uncharacterized protein LOC105955910 [K14563; EC 2.1.1.-]
* 105971741: mediator of RNA polymerase II transcription subunit 36a-like isoform X1 [K14563; EC 2.1.1.-]
* 105977745: mediator of RNA polymerase II transcription subunit 36a-like [K14563; EC 2.1.1.-]
* 105974086: nucleolar protein 56-like [K14564]
* 105951680: nucleolar protein 56-like [K14564]
* 105973215: probable nucleolar protein 5-2 [K14565]
* 105973216: probable nucleolar protein 5-2 [K14565]
* 105956025: NHP2-like protein 1 [K12845]
* 105970754: NHP2-like protein 1 [K12845]
* 105964255: NHP2-like protein 1 [K12845]
* NAP57 (105955195): H/ACA ribonucleoprotein complex subunit 4 [K11131; EC 5.4.99.-]
* 105967778: H/ACA ribonucleoprotein complex subunit 2-like protein [K11129]
* 105977399: H/ACA ribonucleoprotein complex subunit 2-like protein [K11129]
* 105955272: putative H/ACA ribonucleoprotein complex subunit 1-like protein 1 [K11128]
* NOP10 (105950138): H/ACA ribonucleoprotein complex subunit 3-like protein [K11130]
* 105956363: rRNA-processing protein FCF1 homolog [K14566]
* 105963864: rRNA-processing protein FCF1 homolog [K14566]
* 105974380: U3 small nucleolar RNA-associated protein 14 homolog A isoform X1 [K14567]
* 105949183: ribosomal RNA small subunit methyltransferase nep-1 [K14568; EC 2.1.1.260]
* 105977163: ribosome biogenesis protein BMS1 homolog [K14569]
* 105973038: UPF0202 protein At1g10490-like [K14521; EC 2.3.1.-]
* 105961691: probable RNA 3'-terminal phosphate cyclase-like protein [K11108]
* POP1 (105963116): ribonucleases P/MRP protein subunit POP1 isoform X1 [K01164; EC 3.1.26.5]
* POP4 (105952881): ribonuclease P protein subunit p29 [K03538; EC 3.1.26.5]
* EMB1687 (105963800): probable ribonuclease P/MRP protein subunit POP5 [K03537; EC 3.1.26.5]
* GAF1 (105949185): uncharacterized protein LOC105949185 [K03539; EC 3.1.26.5]
* SDN3 (105973190): small RNA degrading nuclease 1 [K14570; EC 3.1.-.-]
* 105963396: small RNA degrading nuclease 5 [K14570; EC 3.1.-.-]
* 105958609: oligoribonuclease-like [K13288; EC 3.1.-.-]
* 105965436: oligoribonuclease-like [K13288; EC 3.1.-.-]
* XRN3 (105956441): 5'-3' exoribonuclease 3 isoform X1 [K12619; EC 3.1.13.-]
* 105966554: nucleolar GTP-binding protein 1-like [K06943]
* PDE318 (105955888): nucleolar GTP-binding protein 1 [K06943]
* ATNUG2 (105967454): nuclear/nucleolar GTPase 2 [K14537]
* 105950198: guanine nucleotide-binding protein-like NSN1 [K14538]
* NSN1 (105951408): guanine nucleotide-binding protein-like NSN1 [K14538]
* 105965841: cell division control protein 48 homolog C-like [K14571]
* 105955376: cell division control protein 48 homolog C [K14571]
* 105962072: midasin isoform X1 [K14572]
* 105964673: RNA-binding protein 28 [K14573]
* 105966513: 20S-pre-rRNA D-site endonuclease NOB1 [K11883]
* 105967166: GTP-binding nuclear protein Ran-3 [K07936]
* 105975320: GTP-binding nuclear protein Ran1B [K07936]
* 105964030: protein EXPORTIN 1A isoform X1 [K14290]
* 105977605: protein EXPORTIN 1A-like [K14290]
* NMD3 (105977695): 60S ribosomal export protein NMD3 isoform X1 [K07562]
* 105956904: eukaryotic translation initiation factor 6-2-like [K03264]
* 105972071: eukaryotic translation initiation factor 6-2 [K03264]
* 105963395: ribosome maturation protein SBDS [K14574]
* 105966896: elongation factor Tu GTP-binding domain-containing protein 1 [K14536; EC 3.6.5.-]
* 105970735: GTPase LSG1-2-like isoform X1 [K14539; EC 3.6.1.-]
* 105959027: GTPase LSG1-2-like [K14539; EC 3.6.1.-]
* AAK6 (105949057): adenylate kinase isoenzyme 6 homolog [K18532; EC 2.7.4.3]
* 105972983: serine/threonine-protein kinase rio1-like [K07178; EC 2.7.11.1]
* 105959456: serine/threonine-protein kinase rio2 [K07179; EC 2.7.11.1]
* 105974850: serine/threonine-protein kinase rio2-like [K07179; EC 2.7.11.1]
